Organism: Streptomyces marianii. Proteins placed by automatic annotation (unreviewed entries).

Sub-pathway: AMP from IMP
Step 1 of 2: adenylosuccinate synthase (EC 6.3.4.4). Genes: purA (FEF34_17370, A0A5R9E6W9)
  IMP + L-aspartate + GTP = N(6)-(1,2-dicarboxyethyl)-AMP + GDP + phosphate + 2 H(+) [RHEA:15753]
Step 2 of 2: adenylosuccinate lyase (EC 4.3.2.2). Genes: FEF34_33635 (A0A5R9EDY2)
  N(6)-(1,2-dicarboxyethyl)-AMP = fumarate + AMP [RHEA:16853]
  (2S)-2-[5-amino-1-(5-phospho-beta-D-ribosyl)imidazole-4-carboxamido]succinate = 5-amino-1-(5-phospho-beta-D-ribosyl)imidazole-4-carboxamide + fumarate [RHEA:23920]

Pathway: AMP biosynthesis via de novo pathway (purine metabolism) in Streptomyces marianii.
